Purine salvage in Rosistilla oblonga CA51

Genome GCF_007751715.1 (Planctomycetota); 3 of 5 orthologous groups present.

- XapA, Purine nucleoside phosphorylase (COG0005; EC 2.4.2.1): CA51_RS05165 (WP_145118420.1, 287 aa), CA51_RS05170 (WP_145118422.1, 279 aa)
  (1) a purine D-ribonucleoside + phosphate = a purine nucleobase + alpha-D-ribose 1-phosphate. (2) a purine 2'-deoxy-D-ribonucleoside + phosphate = a purine nucleobase + 2-deoxy-alpha-D-ribose 1-phosphate
- Apt, Adenine/guanine phosphoribosyltransferases (COG0503; EC 2.4.2.7): CA51_RS07350 (WP_145119196.1, 176 aa)
  AMP + diphosphate = 5-phospho-alpha-D-ribose 1-diphosphate + adenine
- HptA, Hypoxanthine-guanine phosphoribosyltransferase (COG0634; EC 2.4.2.8): CA51_RS12255 (WP_145094715.1, 184 aa)
  IMP + diphosphate = hypoxanthine + 5-phospho-alpha-D-ribose 1-diphosphate
Not found in this genome: DeoD (COG0813), Hpt1 (COG2236)
